# Enzyme classification > EC_2 transferases > EC_2.3 acyltransferase

Organism: Fragaria vesca
Source: MapMan bin assignment (PLAZA 5.0)

Genes assigned to this bin (79):
FvH4_1g04300, FvH4_1g16271, FvH4_1g16300, FvH4_1g16301, FvH4_1g16304, FvH4_1g16321, FvH4_1g27601, FvH4_2g12510, FvH4_2g29810, FvH4_2g32820, FvH4_2g34050, FvH4_2g34060, FvH4_2g34061, FvH4_2g37440, FvH4_2g37480, FvH4_2g37491, FvH4_2g37500, FvH4_2g37730, FvH4_2g39380, FvH4_3g06650, FvH4_3g06690, FvH4_3g15900, FvH4_3g15902, FvH4_3g15903, FvH4_3g15910,
FvH4_3g15920, FvH4_3g16350, FvH4_3g16950, FvH4_3g16990, FvH4_3g17000, FvH4_3g17010, FvH4_3g35170, FvH4_3g37080, FvH4_3g38880, FvH4_3g40890, FvH4_3g44400, FvH4_3g44420, FvH4_4g17130, FvH4_4g17550, FvH4_4g24550, FvH4_4g24670, FvH4_4g24680, FvH4_4g24720, FvH4_4g24760, FvH4_4g24770, FvH4_4g24772, FvH4_4g24790, FvH4_4g24800, FvH4_5g02440, FvH4_5g06140,
FvH4_5g06190, FvH4_5g20090, FvH4_5g24240, FvH4_5g24250, FvH4_5g24270, FvH4_5g24450, FvH4_5g32840, FvH4_5g39380, FvH4_6g03120, FvH4_6g05391, FvH4_6g36370, FvH4_6g36390, FvH4_6g36410, FvH4_6g40060, FvH4_6g44510, FvH4_6g46740, FvH4_6g46742, FvH4_6g46743, FvH4_6g46750, FvH4_6g46770, FvH4_6g46780, FvH4_6g48770, FvH4_7g01310, FvH4_7g01410, FvH4_7g01910,
FvH4_7g18570, FvH4_7g18630, FvH4_7g18640, FvH4_7g24780

Identifier: 50.2.3
Parent bin: Enzyme classification > EC_2 transferases
